Glycine biosynthesis in Flavobacterium johnsoniae

Class: Amino-acid biosynthesis. Proteins placed by automatic annotation (unreviewed entries).

Sub-pathway: glycine from L-serine
Step 1 of 1: glycine hydroxymethyltransferase (EC 2.1.2.1). Genes: glyA (BKM63_15205, A0A1J7BR38)
  (6R)-5,10-methylene-5,6,7,8-tetrahydrofolate + glycine + H2O = (6S)-5,6,7,8-tetrahydrofolate + L-serine [RHEA:15481]
